A KEGG organism pathway
Organism: Dietzia cinnamea (Prokaryotes > Bacteria > Actinomycetota > Dietzia)
Projected from a reference pathway through KEGG orthologs, so not all of it need apply to this organism.
Only part of this genome's gene assignments is listed here.

## Genes
- rplA (VYL96_12090): large subunit ribosomal protein L1 [K02863]
- rplJ (VYL96_12075): large subunit ribosomal protein L10 [K02864]
- rplK (VYL96_12095): large subunit ribosomal protein L11 [K02867]
- rplM (VYL96_04235): 50S ribosomal protein L13 [K02871]
- rplN (VYL96_11700): large subunit ribosomal protein L14 [K02874]
- rplO (VYL96_11660): large subunit ribosomal protein L15 [K02876]
- rplP (VYL96_11720): large subunit ribosomal protein L16 [K02878]
- rplQ (VYL96_11610): large subunit ribosomal protein L17 [K02879]
- rplR (VYL96_11675): large subunit ribosomal protein L18 [K02881]
- rplT (VYL96_06910): large subunit ribosomal protein L20 [K02887]
- rplU (VYL96_05510): large subunit ribosomal protein L21 [K02888]
- rplV (VYL96_11730): large subunit ribosomal protein L22 [K02890]
- rplW (VYL96_11745): large subunit ribosomal protein L23 [K02892]
- rplX (VYL96_11695): large subunit ribosomal protein L24 [K02895]
- rpmA (VYL96_05515): large subunit ribosomal protein L27 [K02899]
- rpmB (VYL96_11215): large subunit ribosomal protein L28 [K02902]
- rpmC (VYL96_11715): large subunit ribosomal protein L29 [K02904]
- rplC (VYL96_11755): large subunit ribosomal protein L3 [K02906]
- rpmD (VYL96_11665): large subunit ribosomal protein L30 [K02907]
- rpmF (VYL96_11205): large subunit ribosomal protein L32 [K02911]
- rpmG (VYL96_11220): large subunit ribosomal protein L33 [K02913]
- rpmH (VYL96_16860): large subunit ribosomal protein L34 [K02914]
- rpmI (VYL96_06905): large subunit ribosomal protein L35 [K02916]
- ykgO (VYL96_05110): large subunit ribosomal protein L36 [K02919]
- rplE (VYL96_11690): large subunit ribosomal protein L5 [K02931]
- rplL (VYL96_12070): large subunit ribosomal protein L7/L12 [K02935]
- rplI (VYL96_16205): large subunit ribosomal protein L9 [K02939]
- rpsA (VYL96_06820): small subunit ribosomal protein S1 [K02945]
- rpsK (VYL96_11625): small subunit ribosomal protein S11 [K02948]
- rpsL (VYL96_11785): small subunit ribosomal protein S12 [K02950]
- rpsM (VYL96_11630): small subunit ribosomal protein S13 [K02952]
- rpsN (VYL96_11225): small subunit ribosomal protein S14 [K02954]
- rpsO (VYL96_08765): small subunit ribosomal protein S15 [K02956]
- rpsP (VYL96_09010): small subunit ribosomal protein S16 [K02959]
- rpsQ (VYL96_11710): small subunit ribosomal protein S17 [K02961]
- rpsR (VYL96_11230): small subunit ribosomal protein S18 [K02963]
- rpsS (VYL96_11735): small subunit ribosomal protein S19 [K02965]
- rpsB (VYL96_08945): small subunit ribosomal protein S2 [K02967]
- rpsC (VYL96_11725): small subunit ribosomal protein S3 [K02982]
- rpsD (VYL96_11620): small subunit ribosomal protein S4 [K02986]
- rpsE (VYL96_11670): small subunit ribosomal protein S5 [K02988]
- rpsF (VYL96_16215): small subunit ribosomal protein S6 [K02990]
- rpsG (VYL96_11780): small subunit ribosomal protein S7 [K02992]
- rpsH (VYL96_11685): small subunit ribosomal protein S8 [K02994]
- rpsI (VYL96_04240): small subunit ribosomal protein S9 [K02996]

The pathway described above: Ribosome - Dietzia cinnamea
KEGG pathway dcd03010
Class: Genetic Information Processing > Translation
